Pathway: Histidine metabolism - Pseudomonas cucumis
KEGG pathway pcuc00340
Organism: Pseudomonas cucumis (Prokaryotes > Bacteria > other Gammaproteobacteria > Pseudomonas)
Derived from the reference map by orthology, which does not show that the pathway is active here.
Only part of this genome's gene assignments is listed here.
Class: Metabolism > Amino acid metabolism

Histidine biosynthesis, PRPP => histidine (module M00026, complete in this genome)
(1) 5-Phospho-alpha-D-ribose 1-diphosphate <=> 1-(5-Phospho-D-ribosyl)-ATP. 1-(5-Phospho-D-ribosyl)-ATP + Diphosphate <=> ATP + 5-Phospho-alpha-D-ribose 1-diphosphate (R01071, EC 2.4.2.17). Catalysed by ATP phosphoribosyltransferase: hisG (PSH97_04230).
(2) 1-(5-Phospho-D-ribosyl)-ATP => Phosphoribosyl-AMP. 1-(5-Phospho-D-ribosyl)-ATP + H2O <=> Phosphoribosyl-AMP + Diphosphate (R04035, EC 3.6.1.31). Catalysed by phosphoribosyl-ATP pyrophosphohydrolase: PSH97_01785.
(3) Phosphoribosyl-AMP => 5-(5-Phospho-D-ribosylaminoformimino)-1-(5-phosphoribosyl)-imidazole-4-carboxamide. Phosphoribosyl-AMP + H2O <=> 5-(5-Phospho-D-ribosylaminoformimino)-1-(5-phosphoribosyl)-imidazole-4-carboxamide (R04037, EC 3.5.4.19). Catalysed by phosphoribosyl-AMP cyclohydrolase: hisI (PSH97_01790).
(4) 5-(5-Phospho-D-ribosylaminoformimino)-1-(5-phosphoribosyl)-imidazole-4-carboxamide <=> N-(5'-Phospho-D-1'-ribulosylformimino)-5-amino-1-(5''-phospho-D-ribosyl)-4-imidazolecarboxamide (R04640, EC 5.3.1.16). Catalysed by phosphoribosylformimino-5-aminoimidazole carboxamide ribotide isomerase: hisA (PSH97_01515).
(5) N-(5'-Phospho-D-1'-ribulosylformimino)-5-amino-1-(5''-phospho-D-ribosyl)-4-imidazolecarboxamide => D-erythro-1-(Imidazol-4-yl)glycerol 3-phosphate. N-(5'-Phospho-D-1'-ribulosylformimino)-5-amino-1-(5''-phospho-D-ribosyl)-4-imidazolecarboxamide + L-Glutamine <=> D-erythro-1-(Imidazol-4-yl)glycerol 3-phosphate + 1-(5'-Phosphoribosyl)-5-amino-4-imidazolecarboxamide + L-Glutamate (R04558, EC 4.3.2.10). Catalysed by imidazole glycerol-phosphate synthase subunit HisF: hisF (PSH97_01520); imidazole glycerol-phosphate synthase subunit HisH: hisH (PSH97_01505).
(6) D-erythro-1-(Imidazol-4-yl)glycerol 3-phosphate => 3-(Imidazol-4-yl)-2-oxopropyl phosphate. D-erythro-1-(Imidazol-4-yl)glycerol 3-phosphate <=> 3-(Imidazol-4-yl)-2-oxopropyl phosphate + H2O (R03457, EC 4.2.1.19). Catalysed by imidazoleglycerol-phosphate dehydratase: hisB (PSH97_01500).
(7) 3-(Imidazol-4-yl)-2-oxopropyl phosphate <=> L-Histidinol phosphate. L-Histidinol phosphate + 2-Oxoglutarate <=> 3-(Imidazol-4-yl)-2-oxopropyl phosphate + L-Glutamate (R03243, EC 2.6.1.9). Catalysed by histidinol-phosphate aminotransferase: hisC (PSH97_04240), hisC (PSH97_20220).
(8) L-Histidinol phosphate => L-Histidinol. L-Histidinol phosphate + H2O <=> L-Histidinol + Orthophosphate (R03013, EC 3.1.3.15). Catalysed by histidinol-phosphatase: PSH97_08685, PSH97_26630.
(9) L-Histidinol => L-Histidinal. L-Histidinol + NAD+ <=> L-Histidinal + NADH + H+ (R03012, EC 1.1.1.23). Catalysed by histidinol dehydrogenase: hisD (PSH97_04235).
(10) L-Histidinal => L-Histidine. L-Histidinal + H2O + NAD+ <=> L-Histidine + NADH + H+ (R01163, EC 1.1.1.23). Catalysed by histidinol dehydrogenase: hisD.

Histidine degradation, histidine => N-formiminoglutamate => glutamate (module M00045, complete in this genome)
(1) L-Histidine => Urocanate. L-Histidine <=> Urocanate + Ammonia (R01168, EC 4.3.1.3). Catalysed by histidine ammonia-lyase: hutH (PSH97_01705), hutH (PSH97_01710), PSH97_02020.
(2) Urocanate => 4-Imidazolone-5-propanoate. 4-Imidazolone-5-propanoate <=> Urocanate + H2O (R02914, EC 4.2.1.49). Catalysed by urocanate hydratase: hutU (PSH97_01680).
(3) 4-Imidazolone-5-propanoate => N-Formimino-L-glutamate. 4-Imidazolone-5-propanoate + H2O <=> N-Formimino-L-glutamate (R02288, EC 3.5.2.7). Catalysed by imidazolonepropionase: hutI (PSH97_01720).
(4) N-Formimino-L-glutamate => N-Formyl-L-glutamate. N-Formimino-L-glutamate + H2O <=> N-Formyl-L-glutamate + Ammonia (R02286, EC 3.5.3.13). Catalysed by formimidoylglutamate deiminase: PSH97_01665.
(5) N-Formyl-L-glutamate => L-Glutamate. N-Formyl-L-glutamate + H2O <=> Formate + L-Glutamate (R00525, EC 3.5.1.68). Catalysed by N-formylglutamate deformylase: hutG (PSH97_01725).

Further reactions
L-Glutamate + L-Cysteine => gamma-L-Glutamyl-L-cysteine. ATP + L-Glutamate + L-Cysteine <=> ADP + Orthophosphate + gamma-L-Glutamyl-L-cysteine (R00894, EC 6.3.2.2). Catalysed by glutamate---cysteine ligase: gshA (PSH97_01135), PSH97_13110.
Imidazole-4-acetaldehyde => Imidazole-4-acetate. Imidazole-4-acetaldehyde + NAD+ + H2O <=> Imidazole-4-acetate + NADH + H+ (R04065, EC 1.2.1.3). Catalysed by aldehyde dehydrogenase (NAD+): PSH97_10525, PSH97_15645.
N-Methylhistamine => Methylimidazole acetaldehyde. N-Methylhistamine + H2O + Oxygen <=> Methylimidazole acetaldehyde + Ammonia + Hydrogen peroxide (R04674, EC 1.4.3.4). Catalysed by monoamine oxidase: PSH97_26160.

Modules complete in this genome
Histidine biosynthesis, PRPP => histidine (M00026)
Histidine degradation, histidine => N-formiminoglutamate => glutamate (M00045)
